Organism: Petunia axillaris
Source: PlantRegMap (part 1 of 2)
Method: promoter scan with the factor's binding motif, no further support

Genes with the motif in their promoter (2565):
Peaxi162Scf00000g00498, Peaxi162Scf00000g00503, Peaxi162Scf00000g00728, Peaxi162Scf00000g00801, Peaxi162Scf00000g59005, Peaxi162Scf00001g00026, Peaxi162Scf00001g00116, Peaxi162Scf00001g00124, Peaxi162Scf00001g00201, Peaxi162Scf00001g00231, Peaxi162Scf00001g00263, Peaxi162Scf00001g00303, Peaxi162Scf00001g00352, Peaxi162Scf00001g00427, Peaxi162Scf00001g00481, Peaxi162Scf00001g00523, Peaxi162Scf00001g00525, Peaxi162Scf00001g03323, Peaxi162Scf00001g04232, Peaxi162Scf00001g04233, Peaxi162Scf00001g34002, Peaxi162Scf00002g00045, Peaxi162Scf00002g00046, Peaxi162Scf00002g00074, Peaxi162Scf00002g00126,
Peaxi162Scf00002g00419, Peaxi162Scf00002g00514, Peaxi162Scf00002g00529, Peaxi162Scf00002g00534, Peaxi162Scf00002g00816, Peaxi162Scf00002g01416, Peaxi162Scf00002g01719, Peaxi162Scf00002g02218, Peaxi162Scf00002g04713, Peaxi162Scf00002g05433, Peaxi162Scf00003g00007, Peaxi162Scf00003g00342, Peaxi162Scf00003g00510, Peaxi162Scf00003g00717, Peaxi162Scf00003g00813, Peaxi162Scf00003g01343, Peaxi162Scf00003g01724, Peaxi162Scf00003g01818, Peaxi162Scf00003g01911, Peaxi162Scf00003g02445, Peaxi162Scf00003g02544, Peaxi162Scf00003g03416, Peaxi162Scf00003g03535, Peaxi162Scf00003g03544, Peaxi162Scf00003g03752,
Peaxi162Scf00003g03942, Peaxi162Scf00003g03948, Peaxi162Scf00003g04240, Peaxi162Scf00003g04726, Peaxi162Scf00003g04835, Peaxi162Scf00003g04840, Peaxi162Scf00003g04919, Peaxi162Scf00003g05121, Peaxi162Scf00003g05227, Peaxi162Scf00003g05235, Peaxi162Scf00003g05238, Peaxi162Scf00003g05241, Peaxi162Scf00003t00241, Peaxi162Scf00003t00352, Peaxi162Scf00004g00010, Peaxi162Scf00004g00092, Peaxi162Scf00004g00138, Peaxi162Scf00004g00224, Peaxi162Scf00004g01815, Peaxi162Scf00004g02625, Peaxi162Scf00004g02629, Peaxi162Scf00004g03811, Peaxi162Scf00004g04214, Peaxi162Scf00004g04520, Peaxi162Scf00004g04522,
Peaxi162Scf00005g00134, Peaxi162Scf00005g00612, Peaxi162Scf00005g01613, Peaxi162Scf00005g04210, Peaxi162Scf00005g04511, Peaxi162Scf00005g05111, Peaxi162Scf00006g00099, Peaxi162Scf00006g00211, Peaxi162Scf00006g00317, Peaxi162Scf00006g00389, Peaxi162Scf00006g00715, Peaxi162Scf00006g01613, Peaxi162Scf00006g02616, Peaxi162Scf00006g03911, Peaxi162Scf00007g00125, Peaxi162Scf00007g00129, Peaxi162Scf00007g00164, Peaxi162Scf00007g01226, Peaxi162Scf00007g01729, Peaxi162Scf00007g01730, Peaxi162Scf00007g02126, Peaxi162Scf00007g02536, Peaxi162Scf00007g02858, Peaxi162Scf00008g00075, Peaxi162Scf00008g00438,
Peaxi162Scf00008g02420, Peaxi162Scf00008g03420, Peaxi162Scf00008g03516, Peaxi162Scf00008g04610, Peaxi162Scf00009g00019, Peaxi162Scf00009g00026, Peaxi162Scf00009g00102, Peaxi162Scf00009g00132, Peaxi162Scf00009g00195, Peaxi162Scf00009g00299, Peaxi162Scf00009g00348, Peaxi162Scf00009g00351, Peaxi162Scf00009g00426, Peaxi162Scf00009g00434, Peaxi162Scf00009g00526, Peaxi162Scf00009g00529, Peaxi162Scf00009g00620, Peaxi162Scf00009g01010, Peaxi162Scf00009g01011, Peaxi162Scf00009g01815, Peaxi162Scf00009g01818, Peaxi162Scf00009g02316, Peaxi162Scf00010g00056, Peaxi162Scf00010g00079, Peaxi162Scf00010g00308,
Peaxi162Scf00010g00351, Peaxi162Scf00010g00920, Peaxi162Scf00011g00031, Peaxi162Scf00011g00034, Peaxi162Scf00011g00157, Peaxi162Scf00011g00188, Peaxi162Scf00011g00238, Peaxi162Scf00011g00242, Peaxi162Scf00011g00359, Peaxi162Scf00011g00819, Peaxi162Scf00011g00820, Peaxi162Scf00011g01221, Peaxi162Scf00011g01423, Peaxi162Scf00011g01534, Peaxi162Scf00011g01619, Peaxi162Scf00011g01628, Peaxi162Scf00011g01839, Peaxi162Scf00011g01846, Peaxi162Scf00011t00023, Peaxi162Scf00011t00041, Peaxi162Scf00012g00161, Peaxi162Scf00012g00231, Peaxi162Scf00012g00295, Peaxi162Scf00012g00314, Peaxi162Scf00013g00007,
Peaxi162Scf00013g00036, Peaxi162Scf00013g00037, Peaxi162Scf00013g00047, Peaxi162Scf00013g00075, Peaxi162Scf00013g00098, Peaxi162Scf00013g00122, Peaxi162Scf00013g00132, Peaxi162Scf00013g00140, Peaxi162Scf00013g00339, Peaxi162Scf00013g00737, Peaxi162Scf00013g00739, Peaxi162Scf00013g00838, Peaxi162Scf00013g00938, Peaxi162Scf00013g01518, Peaxi162Scf00013g03019, Peaxi162Scf00013g03114, Peaxi162Scf00013g03331, Peaxi162Scf00013g03445, Peaxi162Scf00014g00041, Peaxi162Scf00014g00156, Peaxi162Scf00014g00192, Peaxi162Scf00014g00219, Peaxi162Scf00014g01814, Peaxi162Scf00014g01917, Peaxi162Scf00015g00005,
Peaxi162Scf00015g00024, Peaxi162Scf00015g00058, Peaxi162Scf00015g00065, Peaxi162Scf00015g00228, Peaxi162Scf00015g00234, Peaxi162Scf00015g00525, Peaxi162Scf00015g00527, Peaxi162Scf00015g00534, Peaxi162Scf00015g00637, Peaxi162Scf00015g01122, Peaxi162Scf00015g01910, Peaxi162Scf00015g02216, Peaxi162Scf00015g02224, Peaxi162Scf00015t00151, Peaxi162Scf00016g00114, Peaxi162Scf00016g00146, Peaxi162Scf00016g00234, Peaxi162Scf00016g00250, Peaxi162Scf00016g00288, Peaxi162Scf00016g00626, Peaxi162Scf00016g00739, Peaxi162Scf00016g01230, Peaxi162Scf00016g01335, Peaxi162Scf00016g01352, Peaxi162Scf00016g01356,
Peaxi162Scf00016g01636, Peaxi162Scf00016g01745, Peaxi162Scf00016g02252, Peaxi162Scf00016g02329, Peaxi162Scf00016g02611, Peaxi162Scf00016g02623, Peaxi162Scf00016g02743, Peaxi162Scf00016g02846, Peaxi162Scf00016g03341, Peaxi162Scf00016g03455, Peaxi162Scf00016t00151, Peaxi162Scf00016t00221, Peaxi162Scf00017g00097, Peaxi162Scf00017g00101, Peaxi162Scf00017g00155, Peaxi162Scf00017g00219, Peaxi162Scf00017g00227, Peaxi162Scf00017g00282, Peaxi162Scf00017g00308, Peaxi162Scf00017g00318, Peaxi162Scf00017g00321, Peaxi162Scf00017g00815, Peaxi162Scf00017g00911, Peaxi162Scf00017g01720, Peaxi162Scf00017g02226,
Peaxi162Scf00017g02228, Peaxi162Scf00017g02310, Peaxi162Scf00017g02335, Peaxi162Scf00017g02338, Peaxi162Scf00017g02627, Peaxi162Scf00017g02629, Peaxi162Scf00017g02835, Peaxi162Scf00017g02910, Peaxi162Scf00017g02914, Peaxi162Scf00017g03040, Peaxi162Scf00017g03138, Peaxi162Scf00017g03139, Peaxi162Scf00017g03246, Peaxi162Scf00017g03280, Peaxi162Scf00018g00081, Peaxi162Scf00018g00104, Peaxi162Scf00018g00134, Peaxi162Scf00019g00144, Peaxi162Scf00019g00284, Peaxi162Scf00020g00002, Peaxi162Scf00020g00013, Peaxi162Scf00020g00025, Peaxi162Scf00020g00076, Peaxi162Scf00020g00088, Peaxi162Scf00020g00154,
Peaxi162Scf00020g00229, Peaxi162Scf00020g01122, Peaxi162Scf00020g02019, Peaxi162Scf00020g02136, Peaxi162Scf00020g02236, Peaxi162Scf00020t00171, Peaxi162Scf00021g00046, Peaxi162Scf00021g00069, Peaxi162Scf00021g00108, Peaxi162Scf00021g00118, Peaxi162Scf00021g00161, Peaxi162Scf00021g00202, Peaxi162Scf00021g00205, Peaxi162Scf00021g00234, Peaxi162Scf00021g01317, Peaxi162Scf00021g01411, Peaxi162Scf00021g01519, Peaxi162Scf00021g01724, Peaxi162Scf00021g02112, Peaxi162Scf00021g02317, Peaxi162Scf00022g00015, Peaxi162Scf00022g00105, Peaxi162Scf00022g00204, Peaxi162Scf00023g00114, Peaxi162Scf00023g00611,
Peaxi162Scf00023g00721, Peaxi162Scf00023g01329, Peaxi162Scf00023g01711, Peaxi162Scf00024g00024, Peaxi162Scf00024g00053, Peaxi162Scf00024g00165, Peaxi162Scf00024g00231, Peaxi162Scf00024g00302, Peaxi162Scf00024g00311, Peaxi162Scf00024g01711, Peaxi162Scf00024g01821, Peaxi162Scf00024g01922, Peaxi162Scf00025g00152, Peaxi162Scf00025g00153, Peaxi162Scf00025g00263, Peaxi162Scf00025g00327, Peaxi162Scf00025g02218, Peaxi162Scf00025g02313, Peaxi162Scf00025g02326, Peaxi162Scf00025g02431, Peaxi162Scf00026g00009, Peaxi162Scf00026g00014, Peaxi162Scf00026g00034, Peaxi162Scf00026g00055, Peaxi162Scf00026g00288,
Peaxi162Scf00026g02226, Peaxi162Scf00026g03113, Peaxi162Scf00027g00138, Peaxi162Scf00027g02615, Peaxi162Scf00027g02616, Peaxi162Scf00028g00094, Peaxi162Scf00029g00007, Peaxi162Scf00029g00012, Peaxi162Scf00029g00152, Peaxi162Scf00029g00173, Peaxi162Scf00029g02519, Peaxi162Scf00029g02913, Peaxi162Scf00030g00518, Peaxi162Scf00030g00519, Peaxi162Scf00030g01017, Peaxi162Scf00030t00072, Peaxi162Scf00030t00081, Peaxi162Scf00031g00092, Peaxi162Scf00031g00258, Peaxi162Scf00031g00823, Peaxi162Scf00031g02716, Peaxi162Scf00031t00081, Peaxi162Scf00032g00064, Peaxi162Scf00032g00282, Peaxi162Scf00032g00821,
Peaxi162Scf00032g02319, Peaxi162Scf00033g00251, Peaxi162Scf00033g00261, Peaxi162Scf00033g00919, Peaxi162Scf00033g01322, Peaxi162Scf00033g01513, Peaxi162Scf00033g01514, Peaxi162Scf00033g02825, Peaxi162Scf00034g00317, Peaxi162Scf00034g00911, Peaxi162Scf00034g01613, Peaxi162Scf00034g02720, Peaxi162Scf00035g00292, Peaxi162Scf00035g00315, Peaxi162Scf00035g00414, Peaxi162Scf00035g02213, Peaxi162Scf00035g02520, Peaxi162Scf00035g02915, Peaxi162Scf00036g00133, Peaxi162Scf00036g00148, Peaxi162Scf00036g00164, Peaxi162Scf00036g00225, Peaxi162Scf00036g00318, Peaxi162Scf00036g00710, Peaxi162Scf00036g00915,
Peaxi162Scf00036g00916, Peaxi162Scf00036g01311, Peaxi162Scf00036g01621, Peaxi162Scf00036g01622, Peaxi162Scf00036g01624, Peaxi162Scf00036g02217, Peaxi162Scf00037g00014, Peaxi162Scf00037g00122, Peaxi162Scf00037g00221, Peaxi162Scf00037g00325, Peaxi162Scf00037g00632, Peaxi162Scf00037g01215, Peaxi162Scf00037g01420, Peaxi162Scf00037g01815, Peaxi162Scf00037t00121, Peaxi162Scf00038g00002, Peaxi162Scf00038g00112, Peaxi162Scf00038g00204, Peaxi162Scf00038g00211, Peaxi162Scf00038g00247, Peaxi162Scf00038g01028, Peaxi162Scf00038g01034, Peaxi162Scf00038g01039, Peaxi162Scf00038g01142, Peaxi162Scf00038g01145,
Peaxi162Scf00038g01416, Peaxi162Scf00038g01528, Peaxi162Scf00038g01736, Peaxi162Scf00038g01940, Peaxi162Scf00038g02026, Peaxi162Scf00038g02114, Peaxi162Scf00038g02121, Peaxi162Scf00038g02243, Peaxi162Scf00038g02329, Peaxi162Scf00038g02341, Peaxi162Scf00038g02343, Peaxi162Scf00038g02414, Peaxi162Scf00038g02432, Peaxi162Scf00038g02533, Peaxi162Scf00038g02643, Peaxi162Scf00038g02656, Peaxi162Scf00039g00117, Peaxi162Scf00039g00141, Peaxi162Scf00039g00159, Peaxi162Scf00039g01118, Peaxi162Scf00039t00171, Peaxi162Scf00040g00031, Peaxi162Scf00040g00315, Peaxi162Scf00040g00320, Peaxi162Scf00041g00131,
Peaxi162Scf00041g00213, Peaxi162Scf00041g00810, Peaxi162Scf00041g01511, Peaxi162Scf00042g00125, Peaxi162Scf00042g02519, Peaxi162Scf00042g02726, Peaxi162Scf00043g00284, Peaxi162Scf00043g00296, Peaxi162Scf00043g02712, Peaxi162Scf00043g02713, Peaxi162Scf00044g00221, Peaxi162Scf00045g00007, Peaxi162Scf00045g00093, Peaxi162Scf00045g00112, Peaxi162Scf00045g00127, Peaxi162Scf00045g00131, Peaxi162Scf00045g00143, Peaxi162Scf00045g00159, Peaxi162Scf00045g00177, Peaxi162Scf00045g00192, Peaxi162Scf00045g00455, Peaxi162Scf00045g00458, Peaxi162Scf00045g00460, Peaxi162Scf00045g00729, Peaxi162Scf00045g00824,
Peaxi162Scf00045g01323, Peaxi162Scf00045g01332, Peaxi162Scf00045g01334, Peaxi162Scf00045g01446, Peaxi162Scf00045g01524, Peaxi162Scf00045g01531, Peaxi162Scf00045g01930, Peaxi162Scf00045g02038, Peaxi162Scf00045g02123, Peaxi162Scf00045g02127, Peaxi162Scf00045t00001, Peaxi162Scf00045t00251, Peaxi162Scf00046g00119, Peaxi162Scf00046g00154, Peaxi162Scf00046g00229, Peaxi162Scf00046g00418, Peaxi162Scf00047g00009, Peaxi162Scf00047g00342, Peaxi162Scf00047g00517, Peaxi162Scf00047g00519, Peaxi162Scf00047g00521, Peaxi162Scf00047g00522, Peaxi162Scf00047g00631, Peaxi162Scf00047g01421, Peaxi162Scf00047g01924,
Peaxi162Scf00047g01929, Peaxi162Scf00047g02038, Peaxi162Scf00047g02230, Peaxi162Scf00048g00055, Peaxi162Scf00048g00136, Peaxi162Scf00048g00153, Peaxi162Scf00048g00194, Peaxi162Scf00048g01417, Peaxi162Scf00049g00019, Peaxi162Scf00049g01112, Peaxi162Scf00050g00101, Peaxi162Scf00051g00088, Peaxi162Scf00051g00193, Peaxi162Scf00051g01011, Peaxi162Scf00051g01410, Peaxi162Scf00052g00119, Peaxi162Scf00052g01813, Peaxi162Scf00054g00186, Peaxi162Scf00054g00197, Peaxi162Scf00054g02115, Peaxi162Scf00056g00013, Peaxi162Scf00056g00015, Peaxi162Scf00056g00025, Peaxi162Scf00056g00123, Peaxi162Scf00056g00128,
Peaxi162Scf00057g00011, Peaxi162Scf00057g00024, Peaxi162Scf00057g00036, Peaxi162Scf00057g00141, Peaxi162Scf00057g00623, Peaxi162Scf00057g02218, Peaxi162Scf00057g02231, Peaxi162Scf00058g00179, Peaxi162Scf00058g00512, Peaxi162Scf00058g00820, Peaxi162Scf00058g02410, Peaxi162Scf00059g00016, Peaxi162Scf00059g00716, Peaxi162Scf00059g01920, Peaxi162Scf00060g00027, Peaxi162Scf00060g00434, Peaxi162Scf00060g00511, Peaxi162Scf00060g02217, Peaxi162Scf00061g01010, Peaxi162Scf00062g00099, Peaxi162Scf00062g00102, Peaxi162Scf00062g00201, Peaxi162Scf00062g00230, Peaxi162Scf00062g00930, Peaxi162Scf00063g00095,
Peaxi162Scf00064g00024, Peaxi162Scf00064g00099, Peaxi162Scf00064g00223, Peaxi162Scf00064g00329, Peaxi162Scf00064g00828, Peaxi162Scf00064g01321, Peaxi162Scf00064g01426, Peaxi162Scf00064g01629, Peaxi162Scf00065g00021, Peaxi162Scf00065g00077, Peaxi162Scf00065g00521, Peaxi162Scf00065g01213, Peaxi162Scf00065g01522, Peaxi162Scf00065g01531, Peaxi162Scf00065g01533, Peaxi162Scf00066g00072, Peaxi162Scf00066g00212, Peaxi162Scf00066g00613, Peaxi162Scf00066g01518, Peaxi162Scf00066g01616, Peaxi162Scf00066g01630, Peaxi162Scf00066g01632, Peaxi162Scf00067g00193, Peaxi162Scf00067g01814, Peaxi162Scf00067g01920,
Peaxi162Scf00068g00247, Peaxi162Scf00068g01410, Peaxi162Scf00068g01810, Peaxi162Scf00068g02114, Peaxi162Scf00069g00078, Peaxi162Scf00069g00106, Peaxi162Scf00069g00143, Peaxi162Scf00069g00161, Peaxi162Scf00069g00162, Peaxi162Scf00069g00167, Peaxi162Scf00069g00214, Peaxi162Scf00069g00510, Peaxi162Scf00069g01513, Peaxi162Scf00069g01736, Peaxi162Scf00069g02020, Peaxi162Scf00069g02134, Peaxi162Scf00070g10021, Peaxi162Scf00071g00022, Peaxi162Scf00071g00139, Peaxi162Scf00071g00435, Peaxi162Scf00071g00544, Peaxi162Scf00071g00937, Peaxi162Scf00071g01140, Peaxi162Scf00071g01413, Peaxi162Scf00072g00054,
Peaxi162Scf00072g00222, Peaxi162Scf00073g00173, Peaxi162Scf00073g00181, Peaxi162Scf00073g00231, Peaxi162Scf00073g01310, Peaxi162Scf00073g01324, Peaxi162Scf00073g01423, Peaxi162Scf00073g01719, Peaxi162Scf00073g01924, Peaxi162Scf00073g01928, Peaxi162Scf00073g02024, Peaxi162Scf00073g02029, Peaxi162Scf00073g02335, Peaxi162Scf00073g02343, Peaxi162Scf00073g10232, Peaxi162Scf00074g00073, Peaxi162Scf00074g00156, Peaxi162Scf00074g00201, Peaxi162Scf00074g00227, Peaxi162Scf00074g00353, Peaxi162Scf00074g00435, Peaxi162Scf00074g00542, Peaxi162Scf00074g00621, Peaxi162Scf00074g01126, Peaxi162Scf00074g01332,
Peaxi162Scf00074g01527, Peaxi162Scf00074g01618, Peaxi162Scf00074g01725, Peaxi162Scf00074g01735, Peaxi162Scf00074g01737, Peaxi162Scf00075g00074, Peaxi162Scf00075g01627, Peaxi162Scf00075g02122, Peaxi162Scf00076g00027, Peaxi162Scf00076g00031, Peaxi162Scf00076g00532, Peaxi162Scf00076g01047, Peaxi162Scf00077g00164, Peaxi162Scf00078g00032, Peaxi162Scf00078g00059, Peaxi162Scf00078g00099, Peaxi162Scf00078g00103, Peaxi162Scf00078g00144, Peaxi162Scf00078g00248, Peaxi162Scf00078g00341, Peaxi162Scf00078g00422, Peaxi162Scf00078g00733, Peaxi162Scf00078g01015, Peaxi162Scf00078g01420, Peaxi162Scf00079g00194,
Peaxi162Scf00079g00214, Peaxi162Scf00079g00248, Peaxi162Scf00079g01614, Peaxi162Scf00080g00166, Peaxi162Scf00080g00187, Peaxi162Scf00080g00189, Peaxi162Scf00080g00520, Peaxi162Scf00080g01724, Peaxi162Scf00081g00111, Peaxi162Scf00081g00189, Peaxi162Scf00081g01515, Peaxi162Scf00082g01311, Peaxi162Scf00083g00156, Peaxi162Scf00083g00204, Peaxi162Scf00083g00319, Peaxi162Scf00083g00516, Peaxi162Scf00083g00914, Peaxi162Scf00083g01118, Peaxi162Scf00083g01217, Peaxi162Scf00083g01924, Peaxi162Scf00083t00171, Peaxi162Scf00084g00028, Peaxi162Scf00084g00141, Peaxi162Scf00084g00613, Peaxi162Scf00084g01017,
Peaxi162Scf00085g00099, Peaxi162Scf00086g00432, Peaxi162Scf00086g01110, Peaxi162Scf00087g00015, Peaxi162Scf00087g00128, Peaxi162Scf00087g00149, Peaxi162Scf00087g00222, Peaxi162Scf00087g00814, Peaxi162Scf00087g01610, Peaxi162Scf00087t00131, Peaxi162Scf00088g00044, Peaxi162Scf00088g00077, Peaxi162Scf00088g00085, Peaxi162Scf00088g00156, Peaxi162Scf00088g01023, Peaxi162Scf00088g01216, Peaxi162Scf00088g01622, Peaxi162Scf00089g00111, Peaxi162Scf00089g00121, Peaxi162Scf00089g00241, Peaxi162Scf00089g00334, Peaxi162Scf00089g00930, Peaxi162Scf00089g01132, Peaxi162Scf00089g01230, Peaxi162Scf00089g01428,
Peaxi162Scf00089g01521, Peaxi162Scf00089g01810, Peaxi162Scf00089g01842, Peaxi162Scf00090g00142, Peaxi162Scf00091g00013, Peaxi162Scf00091g00720, Peaxi162Scf00092g00152, Peaxi162Scf00092g01013, Peaxi162Scf00092g01518, Peaxi162Scf00095g00001, Peaxi162Scf00095g00032, Peaxi162Scf00095g00168, Peaxi162Scf00095g00411, Peaxi162Scf00095g00724, Peaxi162Scf00095g00921, Peaxi162Scf00095g01016, Peaxi162Scf00096g00129, Peaxi162Scf00096g00152, Peaxi162Scf00096g00412, Peaxi162Scf00097g00118, Peaxi162Scf00097g01214, Peaxi162Scf00097g02011, Peaxi162Scf00098g00814, Peaxi162Scf00100g00020, Peaxi162Scf00100g00023,
Peaxi162Scf00100g00048, Peaxi162Scf00100g00091, Peaxi162Scf00100g00124, Peaxi162Scf00100g00211, Peaxi162Scf00100g00513, Peaxi162Scf00100g00714, Peaxi162Scf00101g00219, Peaxi162Scf00101g01412, Peaxi162Scf00101g01522, Peaxi162Scf00102g00086, Peaxi162Scf00102g00110, Peaxi162Scf00102g00163, Peaxi162Scf00102g00169, Peaxi162Scf00102g00214, Peaxi162Scf00102g00518, Peaxi162Scf00102g00521, Peaxi162Scf00102g00730, Peaxi162Scf00102g00731, Peaxi162Scf00102g00825, Peaxi162Scf00102g00925, Peaxi162Scf00102g01144, Peaxi162Scf00102g01226, Peaxi162Scf00102g01232, Peaxi162Scf00102g01337, Peaxi162Scf00102g01512,
Peaxi162Scf00102g01516, Peaxi162Scf00102g01544, Peaxi162Scf00102g01558, Peaxi162Scf00102g01631, Peaxi162Scf00102t00141, Peaxi162Scf00103g00022, Peaxi162Scf00103g00031, Peaxi162Scf00103g00035, Peaxi162Scf00103g00097, Peaxi162Scf00103g00144, Peaxi162Scf00104g00014, Peaxi162Scf00104g00094, Peaxi162Scf00104g00166, Peaxi162Scf00104g00818, Peaxi162Scf00105g00113, Peaxi162Scf00105g00116, Peaxi162Scf00105g01113, Peaxi162Scf00105g01417, Peaxi162Scf00105g01425, Peaxi162Scf00105t00021, Peaxi162Scf00106g00224, Peaxi162Scf00106g00324, Peaxi162Scf00106g00614, Peaxi162Scf00106g00620, Peaxi162Scf00107g02024,
Peaxi162Scf00108g00003, Peaxi162Scf00108g00111, Peaxi162Scf00108g00115, Peaxi162Scf00108g00412, Peaxi162Scf00108g00811, Peaxi162Scf00108g01215, Peaxi162Scf00109g00112, Peaxi162Scf00109g00118, Peaxi162Scf00109g00310, Peaxi162Scf00110g00818, Peaxi162Scf00110g01110, Peaxi162Scf00110g01622, Peaxi162Scf00111g00030, Peaxi162Scf00111g00125, Peaxi162Scf00111g00923, Peaxi162Scf00111g01012, Peaxi162Scf00111g01139, Peaxi162Scf00111g01221, Peaxi162Scf00111g01457, Peaxi162Scf00111g01468, Peaxi162Scf00112g00104, Peaxi162Scf00113g00317, Peaxi162Scf00114g00017, Peaxi162Scf00114g00117, Peaxi162Scf00114g00812,
Peaxi162Scf00114g01019, Peaxi162Scf00115g00076, Peaxi162Scf00116g00028, Peaxi162Scf00116g00118, Peaxi162Scf00117g00094, Peaxi162Scf00117g01732, Peaxi162Scf00118t00171, Peaxi162Scf00119g00015, Peaxi162Scf00119g00125, Peaxi162Scf00119g00159, Peaxi162Scf00119g00313, Peaxi162Scf00119g00529, Peaxi162Scf00119g00623, Peaxi162Scf00119g00811, Peaxi162Scf00119g01015, Peaxi162Scf00119g01511, Peaxi162Scf00120g00519, Peaxi162Scf00121g00414, Peaxi162Scf00121g02441, Peaxi162Scf00121g02447, Peaxi162Scf00122g00231, Peaxi162Scf00122g01719, Peaxi162Scf00122g02215, Peaxi162Scf00123g00096, Peaxi162Scf00123g01116,
Peaxi162Scf00123g01123, Peaxi162Scf00124g01420, Peaxi162Scf00124g01740, Peaxi162Scf00125g00044, Peaxi162Scf00125g00414, Peaxi162Scf00125g01016, Peaxi162Scf00126g00107, Peaxi162Scf00126g00124, Peaxi162Scf00126g00232, Peaxi162Scf00126g00418, Peaxi162Scf00126g00526, Peaxi162Scf00126g00812, Peaxi162Scf00126g00813, Peaxi162Scf00126g01322, Peaxi162Scf00126g10123, Peaxi162Scf00127g00202, Peaxi162Scf00128g00020, Peaxi162Scf00128g00134, Peaxi162Scf00128g00318, Peaxi162Scf00128g00453, Peaxi162Scf00128g00455, Peaxi162Scf00128g00538, Peaxi162Scf00128g00541, Peaxi162Scf00128g00825, Peaxi162Scf00128g01010,
Peaxi162Scf00128g01524, Peaxi162Scf00128g01742, Peaxi162Scf00128g01770, Peaxi162Scf00128g10012, Peaxi162Scf00129g00042, Peaxi162Scf00129g00233, Peaxi162Scf00129g00316, Peaxi162Scf00129g00635, Peaxi162Scf00129g00742, Peaxi162Scf00129g01043, Peaxi162Scf00129g01127, Peaxi162Scf00129g01640, Peaxi162Scf00129g01654, Peaxi162Scf00129g10129, Peaxi162Scf00130g00016, Peaxi162Scf00130g00063, Peaxi162Scf00130g00214, Peaxi162Scf00130g00827, Peaxi162Scf00130g01210, Peaxi162Scf00131g00141, Peaxi162Scf00131g00510, Peaxi162Scf00131g01111, Peaxi162Scf00131g10029, Peaxi162Scf00132g00024, Peaxi162Scf00132g00062,
Peaxi162Scf00132g00074, Peaxi162Scf00132g00087, Peaxi162Scf00132g00233, Peaxi162Scf00132g00524, Peaxi162Scf00132g01411, Peaxi162Scf00133g00171, Peaxi162Scf00133g00613, Peaxi162Scf00134g00913, Peaxi162Scf00134g01220, Peaxi162Scf00134g02029, Peaxi162Scf00135g00149, Peaxi162Scf00135g00213, Peaxi162Scf00136g00059, Peaxi162Scf00136g00622, Peaxi162Scf00137g00026, Peaxi162Scf00137g00121, Peaxi162Scf00137g01111, Peaxi162Scf00138g00012, Peaxi162Scf00138g00091, Peaxi162Scf00138g01512, Peaxi162Scf00139g00013, Peaxi162Scf00139g00312, Peaxi162Scf00139g01117, Peaxi162Scf00139g01120, Peaxi162Scf00140g00012,
Peaxi162Scf00140g00015, Peaxi162Scf00140g00139, Peaxi162Scf00140g00812, Peaxi162Scf00140g01128, Peaxi162Scf00140g01134, Peaxi162Scf00140g01220, Peaxi162Scf00141g00030, Peaxi162Scf00141g00081, Peaxi162Scf00141g00214, Peaxi162Scf00141g00720, Peaxi162Scf00145g00144, Peaxi162Scf00145g00917, Peaxi162Scf00145g01214, Peaxi162Scf00145g01311, Peaxi162Scf00145g01313, Peaxi162Scf00145g01531, Peaxi162Scf00146g00068, Peaxi162Scf00146g00614, Peaxi162Scf00146g00616, Peaxi162Scf00146g01127, Peaxi162Scf00146g01316, Peaxi162Scf00147g00075, Peaxi162Scf00147g00102, Peaxi162Scf00147g00136, Peaxi162Scf00147g00710,
Peaxi162Scf00147g01713, Peaxi162Scf00149g00075, Peaxi162Scf00149g00222, Peaxi162Scf00149g00225, Peaxi162Scf00150g00001, Peaxi162Scf00150g00062, Peaxi162Scf00150g10111, Peaxi162Scf00151g00820, Peaxi162Scf00152g00029, Peaxi162Scf00152g00093, Peaxi162Scf00152g00111, Peaxi162Scf00152g00242, Peaxi162Scf00152g00641, Peaxi162Scf00152g00730, Peaxi162Scf00152g00934, Peaxi162Scf00152g01021, Peaxi162Scf00152g01116, Peaxi162Scf00152g01528, Peaxi162Scf00152t00011, Peaxi162Scf00152t00021, Peaxi162Scf00152t00141, Peaxi162Scf00153g00138, Peaxi162Scf00153g01319, Peaxi162Scf00153g01321, Peaxi162Scf00154g00131,
Peaxi162Scf00154g00133, Peaxi162Scf00154g00227, Peaxi162Scf00154g00613, Peaxi162Scf00154g00716, Peaxi162Scf00156g00015, Peaxi162Scf00156g00062, Peaxi162Scf00156g00312, Peaxi162Scf00156g00620, Peaxi162Scf00157g00417, Peaxi162Scf00158g00413, Peaxi162Scf00159g00820, Peaxi162Scf00160g00035, Peaxi162Scf00160g00068, Peaxi162Scf00160g00113, Peaxi162Scf00160g00717, Peaxi162Scf00160g00835, Peaxi162Scf00160g00912, Peaxi162Scf00160g01117, Peaxi162Scf00160g01123, Peaxi162Scf00160g01234, Peaxi162Scf00160g01637, Peaxi162Scf00160g01767, Peaxi162Scf00161g00133, Peaxi162Scf00162g00029, Peaxi162Scf00163g00521,
Peaxi162Scf00164g00097, Peaxi162Scf00164g00313, Peaxi162Scf00164g00613, Peaxi162Scf00164g01413, Peaxi162Scf00164g01517, Peaxi162Scf00165g01517, Peaxi162Scf00166g00046, Peaxi162Scf00166g00107, Peaxi162Scf00166g00626, Peaxi162Scf00166g00643, Peaxi162Scf00166g00819, Peaxi162Scf00166g00943, Peaxi162Scf00166g01042, Peaxi162Scf00167g00017, Peaxi162Scf00167g00083, Peaxi162Scf00167g00211, Peaxi162Scf00167g00810, Peaxi162Scf00167g01124, Peaxi162Scf00168g00079, Peaxi162Scf00168g00147, Peaxi162Scf00168g00310, Peaxi162Scf00169g00073, Peaxi162Scf00169g00220, Peaxi162Scf00169g00319, Peaxi162Scf00169g01812,
Peaxi162Scf00170g00321, Peaxi162Scf00170g00812, Peaxi162Scf00170g00919, Peaxi162Scf00171g00036, Peaxi162Scf00171g00065, Peaxi162Scf00171g00093, Peaxi162Scf00171g00113, Peaxi162Scf00171g00132, Peaxi162Scf00171g00239, Peaxi162Scf00171g00243, Peaxi162Scf00171g00525, Peaxi162Scf00171g00727, Peaxi162Scf00171g00735, Peaxi162Scf00171g00918, Peaxi162Scf00171g00930, Peaxi162Scf00171g01124, Peaxi162Scf00171g10044, Peaxi162Scf00172g00071, Peaxi162Scf00173g00822, Peaxi162Scf00174g00056, Peaxi162Scf00174g00062, Peaxi162Scf00174g00149, Peaxi162Scf00175g00021, Peaxi162Scf00175g00035, Peaxi162Scf00175g00118,
Peaxi162Scf00175g00218, Peaxi162Scf00175g00428, Peaxi162Scf00175t00081, Peaxi162Scf00176g00164, Peaxi162Scf00177g00073, Peaxi162Scf00177g00124, Peaxi162Scf00178g00015, Peaxi162Scf00178g00067, Peaxi162Scf00178g00132, Peaxi162Scf00179g00314, Peaxi162Scf00179g00539, Peaxi162Scf00179g00914, Peaxi162Scf00180g00711, Peaxi162Scf00182g00014, Peaxi162Scf00182g00112, Peaxi162Scf00182g00119, Peaxi162Scf00183g00024, Peaxi162Scf00183g00814, Peaxi162Scf00183g01421, Peaxi162Scf00184g00109, Peaxi162Scf00184g00144, Peaxi162Scf00185g00108, Peaxi162Scf00185g00816, Peaxi162Scf00186g00007, Peaxi162Scf00186g00117,
Peaxi162Scf00187g00114, Peaxi162Scf00187g01013, Peaxi162Scf00188g00428, Peaxi162Scf00188g00617, Peaxi162Scf00188g00619, Peaxi162Scf00188g00624, Peaxi162Scf00188g00931, Peaxi162Scf00188g01019, Peaxi162Scf00188g01219, Peaxi162Scf00188g01225, Peaxi162Scf00189g00101, Peaxi162Scf00189g00313, Peaxi162Scf00189g00525, Peaxi162Scf00189g00920, Peaxi162Scf00190g00036, Peaxi162Scf00191g00113, Peaxi162Scf00191g00123, Peaxi162Scf00191g01421, Peaxi162Scf00191g10112, Peaxi162Scf00192g00022, Peaxi162Scf00192g00096, Peaxi162Scf00192g00116, Peaxi162Scf00192g00519, Peaxi162Scf00192g00613, Peaxi162Scf00192g00715,
Peaxi162Scf00192g00828, Peaxi162Scf00192g00835, Peaxi162Scf00192g01411, Peaxi162Scf00193g00098, Peaxi162Scf00193g00730, Peaxi162Scf00193g00816, Peaxi162Scf00194g00014, Peaxi162Scf00194g00735, Peaxi162Scf00194g01044, Peaxi162Scf00194t00061, Peaxi162Scf00195g00083, Peaxi162Scf00195g00124, Peaxi162Scf00195g00313, Peaxi162Scf00195g00519, Peaxi162Scf00195g00521, Peaxi162Scf00195g00522, Peaxi162Scf00195g01111, Peaxi162Scf00195g01223, Peaxi162Scf00196g00053, Peaxi162Scf00196g00108, Peaxi162Scf00196g00612, Peaxi162Scf00198g00124, Peaxi162Scf00198g00411, Peaxi162Scf00198g00414, Peaxi162Scf00198g00612,
Peaxi162Scf00198g01529, Peaxi162Scf00198t00114, Peaxi162Scf00200g01819, Peaxi162Scf00201g00004, Peaxi162Scf00201g00333, Peaxi162Scf00201g00415, Peaxi162Scf00202g00012, Peaxi162Scf00202g00089, Peaxi162Scf00202g00119, Peaxi162Scf00203g00110, Peaxi162Scf00203g00126, Peaxi162Scf00203g01317, Peaxi162Scf00205g00023, Peaxi162Scf00205g00072, Peaxi162Scf00205g00919, Peaxi162Scf00205g01128, Peaxi162Scf00205g01427, Peaxi162Scf00205g01431, Peaxi162Scf00206g00029, Peaxi162Scf00207g00045, Peaxi162Scf00207g00139, Peaxi162Scf00207g00334, Peaxi162Scf00207g00440, Peaxi162Scf00207g00532, Peaxi162Scf00207g00946,
Peaxi162Scf00207g01031, Peaxi162Scf00207g01049, Peaxi162Scf00207g01137, Peaxi162Scf00207g01146, Peaxi162Scf00207g01235, Peaxi162Scf00207g01354, Peaxi162Scf00207g01537, Peaxi162Scf00207g01546, Peaxi162Scf00207g01617, Peaxi162Scf00207t00081, Peaxi162Scf00208g00027, Peaxi162Scf00208g00173, Peaxi162Scf00208g00185, Peaxi162Scf00209g00226, Peaxi162Scf00209g00325, Peaxi162Scf00209g00932, Peaxi162Scf00209g00937, Peaxi162Scf00209g00948, Peaxi162Scf00210g00093, Peaxi162Scf00211g00128, Peaxi162Scf00211g00219, Peaxi162Scf00211g00310, Peaxi162Scf00211g00315, Peaxi162Scf00211g01010, Peaxi162Scf00211g01734,
Peaxi162Scf00212g00516, Peaxi162Scf00213g00118, Peaxi162Scf00213g00119, Peaxi162Scf00213g00940, Peaxi162Scf00213g01024, Peaxi162Scf00213g01420, Peaxi162Scf00213g01724, Peaxi162Scf00214g01313, Peaxi162Scf00215g00034, Peaxi162Scf00217g00101, Peaxi162Scf00218g00002, Peaxi162Scf00218g00166, Peaxi162Scf00218g00813, Peaxi162Scf00218g02111, Peaxi162Scf00219g00512, Peaxi162Scf00220g00211, Peaxi162Scf00220g00221, Peaxi162Scf00221g00512, Peaxi162Scf00222g00059, Peaxi162Scf00222g00238, Peaxi162Scf00222g00316, Peaxi162Scf00222g00329, Peaxi162Scf00222g00614, Peaxi162Scf00222g00624, Peaxi162Scf00222g00714,
Peaxi162Scf00223g00031, Peaxi162Scf00223g00810, Peaxi162Scf00224g00101, Peaxi162Scf00224g00513, Peaxi162Scf00224g00820, Peaxi162Scf00225g00130, Peaxi162Scf00225g00424, Peaxi162Scf00225g00521, Peaxi162Scf00225g00625, Peaxi162Scf00226g00112, Peaxi162Scf00226g00715, Peaxi162Scf00227g00011, Peaxi162Scf00227g00213, Peaxi162Scf00228g00019, Peaxi162Scf00228g00024, Peaxi162Scf00228g00045, Peaxi162Scf00228g00056, Peaxi162Scf00228g00099, Peaxi162Scf00228g00110, Peaxi162Scf00228g00113, Peaxi162Scf00228g00321, Peaxi162Scf00228g00912, Peaxi162Scf00228g00913, Peaxi162Scf00229g00108, Peaxi162Scf00229g01010,
Peaxi162Scf00229g01011, Peaxi162Scf00230g00099, Peaxi162Scf00231g00125, Peaxi162Scf00231g00333, Peaxi162Scf00231g00617, Peaxi162Scf00231g00915, Peaxi162Scf00231g01117, Peaxi162Scf00231g10125, Peaxi162Scf00231t00051, Peaxi162Scf00232g00076, Peaxi162Scf00232g00089, Peaxi162Scf00232g00416, Peaxi162Scf00235g00010, Peaxi162Scf00235g00085, Peaxi162Scf00235g00210, Peaxi162Scf00235g00418, Peaxi162Scf00235g00720, Peaxi162Scf00235g00732, Peaxi162Scf00235g10011, Peaxi162Scf00236g00013, Peaxi162Scf00236g00710, Peaxi162Scf00236g00711, Peaxi162Scf00237g00041, Peaxi162Scf00237g00149, Peaxi162Scf00237g02221,
Peaxi162Scf00238g00714, Peaxi162Scf00239g00098, Peaxi162Scf00240g01427, Peaxi162Scf00240g01429, Peaxi162Scf00241g00029, Peaxi162Scf00241g00319, Peaxi162Scf00241g00324, Peaxi162Scf00241g00325, Peaxi162Scf00241g00528, Peaxi162Scf00241g00624, Peaxi162Scf00241g01212, Peaxi162Scf00241g01410, Peaxi162Scf00242g00415, Peaxi162Scf00243g00112, Peaxi162Scf00244g00910, Peaxi162Scf00245g00018, Peaxi162Scf00245g00136, Peaxi162Scf00245g00320, Peaxi162Scf00245g00912, Peaxi162Scf00246g00096, Peaxi162Scf00246g01120, Peaxi162Scf00247g00614, Peaxi162Scf00248g00011, Peaxi162Scf00249g00062, Peaxi162Scf00251g01217,
Peaxi162Scf00252g00228, Peaxi162Scf00252g01219, Peaxi162Scf00252t00091, Peaxi162Scf00253g00142, Peaxi162Scf00253g01410, Peaxi162Scf00254g00104, Peaxi162Scf00254g00512, Peaxi162Scf00254g00513, Peaxi162Scf00254g00518, Peaxi162Scf00255g00215, Peaxi162Scf00255g01114, Peaxi162Scf00256g00093, Peaxi162Scf00256g00815, Peaxi162Scf00257g00081, Peaxi162Scf00257g00104, Peaxi162Scf00258g00023, Peaxi162Scf00258g00123, Peaxi162Scf00258g00313, Peaxi162Scf00258g00438, Peaxi162Scf00259g00038, Peaxi162Scf00259g00045, Peaxi162Scf00261g00127, Peaxi162Scf00262g00619, Peaxi162Scf00262g01517, Peaxi162Scf00263g00033,
Peaxi162Scf00263g00093, Peaxi162Scf00263g00110, Peaxi162Scf00263g00228, Peaxi162Scf00263g00522, Peaxi162Scf00263g00927, Peaxi162Scf00263g01414, Peaxi162Scf00264g00321, Peaxi162Scf00264g00510, Peaxi162Scf00264g00857, Peaxi162Scf00265g00044, Peaxi162Scf00266g00068, Peaxi162Scf00267g00137, Peaxi162Scf00267g01221, Peaxi162Scf00267g01228, Peaxi162Scf00268g00039, Peaxi162Scf00268g00911, Peaxi162Scf00268g01019, Peaxi162Scf00268g01125, Peaxi162Scf00268g01424, Peaxi162Scf00269g01617, Peaxi162Scf00270g00024, Peaxi162Scf00270g00077, Peaxi162Scf00270g00089, Peaxi162Scf00270g00098, Peaxi162Scf00270g00419,
Peaxi162Scf00270g00516, Peaxi162Scf00270g00819, Peaxi162Scf00271g00048, Peaxi162Scf00271g00133, Peaxi162Scf00271g00832, Peaxi162Scf00271g00833, Peaxi162Scf00272g00010, Peaxi162Scf00272g00094, Peaxi162Scf00272g00923, Peaxi162Scf00272t00081, Peaxi162Scf00274g00023, Peaxi162Scf00274g00082, Peaxi162Scf00274g00343, Peaxi162Scf00274g00834, Peaxi162Scf00275g00036, Peaxi162Scf00275g00074, Peaxi162Scf00275g00085, Peaxi162Scf00275g00114, Peaxi162Scf00275g00215, Peaxi162Scf00275g00216, Peaxi162Scf00276g00133, Peaxi162Scf00276g00312, Peaxi162Scf00281g00094, Peaxi162Scf00281g00211, Peaxi162Scf00282g00003

Regulon: Peaxi162Scf00543g00414 targets
